AGORA2 Prevotella bryantii B14: Fatty acid synthesis
Organism: Prevotella bryantii B14
88 reactions and 16 genes.
Reactions are grouped by the subsystem they have in other AGORA2 strains.

1. fatty-acid--CoA ligase (tetradecanoate)
   ATP + CoA + tetradecanoate (n-C14:0) <=> AMP + Diphosphate + Tetradecanoyl-CoA (n-C14:0CoA)  (cytoplasm)
   Genes: g.3220.peg.1595 or g.3220.peg.656 or g.3220.peg.2200 or g.3220.peg.1897 or g.3220.peg.1589

2. C160 Fatty Acid Activation, EC 6.2.1.3
   ATP + CoA + Hexadecanoate (n-C16:0) => AMP + Palmitoyl-CoA (n-C16:0CoA) + Diphosphate  (cytoplasm)
   Genes: g.3220.peg.1589 or g.3220.peg.1897 or g.3220.peg.2200 or g.3220.peg.1595 or g.3220.peg.656

3. Fatty-Acid- Coenzyme A Ligase (Hexadecenoate)
   ATP + CoA + Hexadecenoate (n-C16:1) <=> AMP + Hexadecenoyl-CoA (n-C16:1CoA) + Diphosphate  (cytoplasm)
   Genes: g.3220.peg.1589 or g.3220.peg.1897 or g.3220.peg.2200 or g.3220.peg.656 or g.3220.peg.1595

4. C180 Fatty Acid Activation, EC 6.2.1.3
   ATP + CoA + octadecanoate (n-C18:0) => AMP + Diphosphate + Stearoyl-CoA (n-C18:0CoA)  (cytoplasm)
   Genes: g.3220.peg.2200 or g.3220.peg.1595 or g.3220.peg.656 or g.3220.peg.1897 or g.3220.peg.1589

5. C181 Fatty Acid Activation, EC 6.2.1.3
   ATP + CoA + octadecenoate (n-C18:1) => AMP + Octadecenoyl-CoA (n-C18:1CoA) + Diphosphate  (cytoplasm)
   Genes: g.3220.peg.2200 or g.3220.peg.1595 or g.3220.peg.656 or g.3220.peg.1589 or g.3220.peg.1897

6. fatty-acid--CoA ligase (ANTEISO15), EC 6.2.1.3
   ATP + CoA + Fatty acid (Anteiso-C15:0) <=> fa4coa,Anteiso-C15:0 CoA Anteisopentadecanoyl-CoA + AMP + Diphosphate  (cytoplasm)
   Genes: g.3220.peg.656 or g.3220.peg.1595 or g.3220.peg.2200 or g.3220.peg.1589 or g.3220.peg.1897

7. fatty-acid--CoA ligase (ANTEISO17), EC 6.2.1.3
   ATP + CoA + Fatty acid (Anteiso-C17:0) <=> fa12coa,Anteiso-C17:0 CoA Anteisoheptadecanoyl-CoA + AMP + Diphosphate  (cytoplasm)
   Genes: g.3220.peg.1897 or g.3220.peg.1589 or g.3220.peg.1595 or g.3220.peg.656 or g.3220.peg.2200

8. fatty-acid--CoA ligase (ISO14), EC 6.2.1.3
   ATP + CoA + Fatty acid (Iso-C14:0) <=> AMP + fa1coa,Iso-C14:0 CoA Isotetradecanoyl-CoA + Diphosphate  (cytoplasm)
   Genes: g.3220.peg.1897 or g.3220.peg.1589 or g.3220.peg.2200 or g.3220.peg.1595 or g.3220.peg.656

9. fatty-acid--CoA ligase (ISO15), EC 6.2.1.3
   ATP + CoA + Fatty acid (Iso-C15:0) <=> AMP + fa3coa,Iso-C15:0 CoA Isopentadecanoyl-CoA + Diphosphate  (cytoplasm)
   Genes: g.3220.peg.2200 or g.3220.peg.1595 or g.3220.peg.656 or g.3220.peg.1897 or g.3220.peg.1589

10. fatty-acid--CoA ligase (ISO16), EC 6.2.1.3
   ATP + CoA + Fatty acid (iso-C16:0) <=> AMP + fa6coa,Iso-C16:0 CoA Isohexadecanoyl-CoA + Diphosphate  (cytoplasm)
   Genes: g.3220.peg.1595 or g.3220.peg.656 or g.3220.peg.2200 or g.3220.peg.1589 or g.3220.peg.1897

11. fatty-acid--CoA ligase (ISO17), EC 6.2.1.3
   ATP + CoA + Fatty acid (Iso-C17:0) <=> AMP + fa11coa, Iso-C17:0 CoA Isoheptadecanoyl-CoA + Diphosphate  (cytoplasm)
   Genes: g.3220.peg.2200 or g.3220.peg.656 or g.3220.peg.1595 or g.3220.peg.1589 or g.3220.peg.1897

12. 10-methyl-3-hydroxy-dodecanoyl-ACP hydro-lyase, EC 4.2.1.59
   10-methyl-3-hydroxy-dodecanoyl-ACP => 10-methyl-trans-dodec-2-enoyl-ACP + H2O  (cytoplasm)

13. 10-methyl-trans-dodec-2-enoyl-ACPNAD+ oxidoreductase (A-specific), EC 1.3.1.9
   10-methyl-trans-dodec-2-enoyl-ACP + H+ + NADH => 10-methyl-dodecanoyl-ACP + NAD+  (cytoplasm)

14. 10-methyl-dodecanoyl-ACPmalonyl-[acyl-carrier-protein] C-acyltransferase (decarboxylating), EC 2.3.1.41
   10-methyl-dodecanoyl-ACP + H+ + Malonyl-[acyl-carrier protein] => 12-methyl-3-oxo-tetra-decanoyl-ACP + acyl carrier protein + CO2  (cytoplasm)
   Genes: (g.3220.peg.328 or g.3220.peg.163 or g.3220.peg.4) and g.3220.peg.216

15. 12-methyl-3-oxo-tetra-decanoyl-ACPNADP+ oxidoreductase, EC 1.1.1.100
   12-methyl-3-oxo-tetra-decanoyl-ACP + H+ + NADPH <=> 12-methyl-3-hydroxy-tetra-decanoyl-ACP + NADP+  (cytoplasm)
   Genes: g.3220.peg.726 or g.3220.peg.1759 or g.3220.peg.876 or g.3220.peg.1949

16. 12-methyl-3-hydroxy-tetra-decanoyl-ACP hydro-lyase, EC 4.2.1.59
   12-methyl-3-hydroxy-tetra-decanoyl-ACP => 12-methyl-trans-tetra-dec-2-enoyl-ACP + H2O  (cytoplasm)

17. 12-methyl-trans-tetra-dec-2-enoyl-ACPNAD+ oxidoreductase (A-specific), EC 1.3.1.9
   12-methyl-trans-tetra-dec-2-enoyl-ACP + H+ + NADH => 12-methyl-tetra-decanoyl-ACP + NAD+  (cytoplasm)

18. 12-methyl-tetra-decanoyl-ACPmalonyl-[acyl-carrier-protein] C-acyltransferase (decarboxylating), EC 2.3.1.41
   12-methyl-tetra-decanoyl-ACP + H+ + Malonyl-[acyl-carrier protein] => 14-methyl-3-oxo-hexa-decanoyl-ACP + acyl carrier protein + CO2  (cytoplasm)
   Genes: g.3220.peg.216 and (g.3220.peg.163 or g.3220.peg.328 or g.3220.peg.4)

19. 14-methyl-3-oxo-hexa-decanoyl-ACPNADP+ oxidoreductase, EC 1.1.1.100
   14-methyl-3-oxo-hexa-decanoyl-ACP + H+ + NADPH <=> 14-methyl-3-hydroxy-hexa-decanoyl-ACP + NADP+  (cytoplasm)
   Genes: g.3220.peg.1949 or g.3220.peg.876 or g.3220.peg.726 or g.3220.peg.1759

20. 14-methyl-3-hydroxy-hexa-decanoyl-ACP hydro-lyase, EC 4.2.1.59
   14-methyl-3-hydroxy-hexa-decanoyl-ACP => 14-methyl-trans-hexa-dec-2-enoyl-ACP + H2O  (cytoplasm)

21. 14-methyl-trans-hexa-dec-2-enoyl-ACPNAD+ oxidoreductase (A-specific), EC 1.3.1.9
   14-methyl-trans-hexa-dec-2-enoyl-ACP + H+ + NADH => 14-methyl-hexa-decanoyl-ACP + NAD+  (cytoplasm)

22. Fatty-acyl-ACP synthase (n-C14:0ACP), reversed
   acyl carrier protein + CO2 + H2O + Myristoyl-ACP (n-C14:0ACP) + 2 NADP+ => Dodecanoyl-ACP (n-C12:0ACP) + 3 H+ + Malonyl-[acyl-carrier protein] + 2 NADPH  (cytoplasm)

23. 3-oxoacyl-[acyl-carrier-protein] synthase (n-C14:0), EC 2.3.1.41
   Dodecanoyl-ACP (n-C12:0ACP) + H+ + Malonyl-[acyl-carrier protein] => 3-Oxotetradecanoyl-[acyl-carrier protein] + acyl carrier protein + CO2  (cytoplasm)
   Genes: (g.3220.peg.216 and (g.3220.peg.163 or g.3220.peg.328 or g.3220.peg.4)) or g.3220.peg.273 or g.3220.peg.268 or g.3220.peg.1684

24. 3-oxoacyl-[acyl-carrier-protein] reductase (n-C14:0), EC 1.1.1.100
   3-Oxotetradecanoyl-[acyl-carrier protein] + H+ + NADPH <=> (R)-3-Hydroxytetradecanoyl-[acyl-carrier protein] + NADP+  (cytoplasm)
   Genes: g.3220.peg.726 or g.3220.peg.1759 or g.3220.peg.876 or g.3220.peg.1949

25. 3-oxoacyl-[acyl-carrier-protein] synthase (n-C10:0), EC 2.3.1.41
   H+ + Malonyl-[acyl-carrier protein] + Octanoyl-ACP (n-C8:0ACP) => 3-Oxodecanoyl-[acyl-carrier protein] + acyl carrier protein + CO2  (cytoplasm)
   Genes: ((g.3220.peg.328 or g.3220.peg.163 or g.3220.peg.4) and g.3220.peg.216) or g.3220.peg.268 or g.3220.peg.273 or g.3220.peg.1684

26. 3-oxoacyl-[acyl-carrier-protein] reductase (n-C10:0), EC 1.1.1.100
   3-Oxodecanoyl-[acyl-carrier protein] + H+ + NADPH <=> (R)-3-Hydroxydecanoyl-[acyl-carrier protein] + NADP+  (cytoplasm)
   Genes: g.3220.peg.726 or g.3220.peg.1759 or g.3220.peg.876 or g.3220.peg.1949

27. 10-methyl-undecanoyl-ACPmalonyl-[acyl-carrier-protein] C-acyltransferase (decarboxylating), EC 2.3.1.41
   10-methyl-undecanoyl-ACP + H+ + Malonyl-[acyl-carrier protein] => 12-methyl-3-oxo-tridecanoyl-ACP + acyl carrier protein + CO2  (cytoplasm)
   Genes: (g.3220.peg.4 or g.3220.peg.328 or g.3220.peg.163) and g.3220.peg.216

28. 12-methyl-3-oxo-tridecanoyl-ACPNADP+ oxidoreductase, EC 1.1.1.100
   12-methyl-3-oxo-tridecanoyl-ACP + H+ + NADPH <=> 12-methyl-3-hydroxy-tridecanoyl-ACP + NADP+  (cytoplasm)
   Genes: g.3220.peg.876 or g.3220.peg.1949 or g.3220.peg.726 or g.3220.peg.1759

29. 11-methyl-dodecanoyl-ACPmalonyl-[acyl-carrier-protein] C-acyltransferase (decarboxylating), EC 2.3.1.41
   11-methyl-dodecanoyl-ACP + H+ + Malonyl-[acyl-carrier protein] => 13-methyl-3-oxo-tetra-decanoyl-ACP + acyl carrier protein + CO2  (cytoplasm)
   Genes: (g.3220.peg.4 or g.3220.peg.328 or g.3220.peg.163) and g.3220.peg.216

30. 13-methyl-3-oxo-tetra-decanoyl-ACPNADP+ oxidoreductase, EC 1.1.1.100
   13-methyl-3-oxo-tetra-decanoyl-ACP + H+ + NADPH <=> 13-methyl-3-hydroxy-tetra-decanoyl-ACP + NADP+  (cytoplasm)
   Genes: g.3220.peg.876 or g.3220.peg.1949 or g.3220.peg.726 or g.3220.peg.1759

31. 13-methyl-3-hydroxy-tetra-decanoyl-ACP hydro-lyase, EC 4.2.1.59
   13-methyl-3-hydroxy-tetra-decanoyl-ACP => 13-methyl-trans-tetra-dec-2-enoyl-ACP + H2O  (cytoplasm)

32. 13-methyl-trans-tetra-dec-2-enoyl-ACPNAD+ oxidoreductase (A-specific), EC 1.3.1.9
   13-methyl-trans-tetra-dec-2-enoyl-ACP + H+ + NADH => 13-methyl-tetra-decanoyl-ACP + NAD+  (cytoplasm)

33. 13-methyl-tetra-decanoyl-ACPmalonyl-[acyl-carrier-protein] C-acyltransferase (decarboxylating), EC 2.3.1.41
   13-methyl-tetra-decanoyl-ACP + H+ + Malonyl-[acyl-carrier protein] => 15-methyl-3-oxo-hexa-decanoyl-ACP + acyl carrier protein + CO2  (cytoplasm)
   Genes: g.3220.peg.216 and (g.3220.peg.328 or g.3220.peg.163 or g.3220.peg.4)

34. 15-methyl-3-oxo-hexa-decanoyl-ACPNADP+ oxidoreductase, EC 1.1.1.100
   15-methyl-3-oxo-hexa-decanoyl-ACP + H+ + NADPH <=> 15-methyl-3-hydroxy-hexa-decanoyl-ACP + NADP+  (cytoplasm)
   Genes: g.3220.peg.1759 or g.3220.peg.726 or g.3220.peg.1949 or g.3220.peg.876

35. 15-methyl-3-hydroxy-hexa-decanoyl-ACP hydro-lyase, EC 4.2.1.59
   15-methyl-3-hydroxy-hexa-decanoyl-ACP => 15-methyl-trans-hexa-dec-2-enoyl-ACP + H2O  (cytoplasm)

36. 15-methyl-trans-hexa-dec-2-enoyl-ACPNAD+ oxidoreductase (A-specific), EC 1.3.1.9
   15-methyl-trans-hexa-dec-2-enoyl-ACP + H+ + NADH => 15-methyl-hexa-decanoyl-ACP + NAD+  (cytoplasm)

37. 3-oxoacyl-[acyl-carrier-protein] synthase (n-C12:0), EC 2.3.1.41
   Decanoyl-ACP (n-C10:0ACP) + H+ + Malonyl-[acyl-carrier protein] => 3-Oxododecanoyl-[acyl-carrier protein] + acyl carrier protein + CO2  (cytoplasm)
   Genes: ((g.3220.peg.163 or g.3220.peg.328 or g.3220.peg.4) and g.3220.peg.216) or g.3220.peg.268 or g.3220.peg.273 or g.3220.peg.1684

38. 3-oxoacyl-[acyl-carrier-protein] reductase (n-C12:0), EC 1.1.1.100
   3-Oxododecanoyl-[acyl-carrier protein] + H+ + NADPH <=> (R)-3-Hydroxydodecanoyl-[acyl-carrier protein] + NADP+  (cytoplasm)
   Genes: g.3220.peg.1949 or g.3220.peg.876 or g.3220.peg.726 or g.3220.peg.1759

39. 12-methyl-tridecanoyl-ACPmalonyl-[acyl-carrier-protein] C-acyltransferase (decarboxylating), EC 2.3.1.41
   12-methyl-tridecanoyl-ACP + H+ + Malonyl-[acyl-carrier protein] => 14-methyl-3-oxo-pentadecanoyl-ACP + acyl carrier protein + CO2  (cytoplasm)
   Genes: (g.3220.peg.4 or g.3220.peg.328 or g.3220.peg.163) and g.3220.peg.216

40. 14-methyl-3-oxo-pentadecanoyl-ACPNADP+ oxidoreductase, EC 1.1.1.100
   14-methyl-3-oxo-pentadecanoyl-ACP + H+ + NADPH <=> 14-methyl-3-hydroxy-pentadecanoyl-ACP + NADP+  (cytoplasm)
   Genes: g.3220.peg.1759 or g.3220.peg.726 or g.3220.peg.876 or g.3220.peg.1949

41. 3-oxoacyl-[acyl-carrier-protein] synthase (n-C16:0), EC 2.3.1.41
   H+ + Malonyl-[acyl-carrier protein] + Myristoyl-ACP (n-C14:0ACP) => 3-Oxohexadecanoyl-[acyl-carrier protein] + acyl carrier protein + CO2  (cytoplasm)
   Genes: (g.3220.peg.216 and (g.3220.peg.4 or g.3220.peg.328 or g.3220.peg.163)) or g.3220.peg.268 or g.3220.peg.273 or g.3220.peg.1684

42. 3-oxoacyl-[acyl-carrier-protein] reductase (n-C16:0), EC 1.1.1.100
   3-Oxohexadecanoyl-[acyl-carrier protein] + H+ + NADPH <=> R-3-hydroxypalmitoyl-[acyl-carrier protein] + NADP+  (cytoplasm)
   Genes: g.3220.peg.1949 or g.3220.peg.876 or g.3220.peg.726 or g.3220.peg.1759

43. 3-oxoacyl-[acyl-carrier-protein] synthase (n-C18:0), EC 2.3.1.41
   H+ + Malonyl-[acyl-carrier protein] + Palmitoyl-ACP (n-C16:0ACP) => 3-Oxooctadecanoyl-[acyl-carrier protein] + acyl carrier protein + CO2  (cytoplasm)
   Genes: (g.3220.peg.163 or g.3220.peg.328 or g.3220.peg.4) and g.3220.peg.216

44. 3-oxoacyl-[acyl-carrier-protein] reductase (n-C18:0), EC 1.1.1.100
   3-Oxooctadecanoyl-[acyl-carrier protein] + H+ + NADPH <=> (R)-3-Hydroxyoctadecanoyl-[acyl-carrier protein] + NADP+  (cytoplasm)
   Genes: g.3220.peg.876 or g.3220.peg.1949 or g.3220.peg.726 or g.3220.peg.1759

45. 2-methylpropionyl-ACPmalonyl-[acyl-carrier-protein] C-acyltransferase (decarboxylating), EC 2.3.1.41
   2-methylpropionyl-ACP,isobutyryl-ACP + H+ + Malonyl-[acyl-carrier protein] => 4-methyl-3-oxo-pentanoyl-ACP + acyl carrier protein + CO2  (cytoplasm)
   Genes: g.3220.peg.216 and (g.3220.peg.4 or g.3220.peg.328 or g.3220.peg.163)

46. 4-methyl-3-oxo-pentanoyl-ACPNADP+ oxidoreductase, EC 1.1.1.100
   4-methyl-3-oxo-pentanoyl-ACP + H+ + NADPH <=> 4-methyl-3-hydroxy-pentanoyl-ACP + NADP+  (cytoplasm)
   Genes: g.3220.peg.1949 or g.3220.peg.876 or g.3220.peg.1759 or g.3220.peg.726

47. 3-methylbutanoyl-ACPmalonyl-[acyl-carrier-protein] C-acyltransferase (decarboxylating), EC 2.3.1.41
   3-methylbutanoyl-ACP,isovaleryl-ACP + H+ + Malonyl-[acyl-carrier protein] => 5-methyl-3-oxo-hexanoyl-ACP + acyl carrier protein + CO2  (cytoplasm)
   Genes: (g.3220.peg.4 or g.3220.peg.328 or g.3220.peg.163) and g.3220.peg.216

48. 5-methyl-3-oxo-hexanoyl-ACPNADP+ oxidoreductase, EC 1.1.1.100
   5-methyl-3-oxo-hexanoyl-ACP + H+ + NADPH <=> 5-methyl-3-hydroxy-hexanoyl-ACP + NADP+  (cytoplasm)
   Genes: g.3220.peg.876 or g.3220.peg.1949 or g.3220.peg.1759 or g.3220.peg.726

49. 5-methyl-3-hydroxy-hexanoyl-ACP hydro-lyase, EC 4.2.1.59
   5-methyl-3-hydroxy-hexanoyl-ACP => 5-methyl-trans-hex-2-enoyl-ACP + H2O  (cytoplasm)

50. 5-methyl-trans-hex-2-enoyl-ACPNAD+ oxidoreductase (A-specific), EC 1.3.1.9
   5-methyl-trans-hex-2-enoyl-ACP + H+ + NADH => 5-methyl-hexanoyl-ACP + NAD+  (cytoplasm)

51. 5-methyl-hexanoyl-ACPmalonyl-[acyl-carrier-protein] C-acyltransferase (decarboxylating), EC 2.3.1.41
   5-methyl-hexanoyl-ACP + H+ + Malonyl-[acyl-carrier protein] => 7-methyl-3-oxo-octanoyl-ACP + acyl carrier protein + CO2  (cytoplasm)
   Genes: (g.3220.peg.163 or g.3220.peg.328 or g.3220.peg.4) and g.3220.peg.216

52. 7-methyl-3-oxo-octanoyl-ACPNADP+ oxidoreductase, EC 1.1.1.100
   7-methyl-3-oxo-octanoyl-ACP + H+ + NADPH <=> 7-methyl-3-hydroxy-octanoyl-ACP + NADP+  (cytoplasm)
   Genes: g.3220.peg.876 or g.3220.peg.1949 or g.3220.peg.1759 or g.3220.peg.726

53. 7-methyl-3-hydroxy-octanoyl-ACP hydro-lyase, EC 4.2.1.59
   7-methyl-3-hydroxy-octanoyl-ACP => 7-methyl-trans-oct-2-enoyl-ACP + H2O  (cytoplasm)

54. 7-methyl-trans-oct-2-enoyl-ACPNAD+ oxidoreductase (A-specific), EC 1.3.1.9
   7-methyl-trans-oct-2-enoyl-ACP + H+ + NADH => 7-methyl-octanoyl-ACP + NAD+  (cytoplasm)

55. 7-methyl-octanoyl-ACPmalonyl-[acyl-carrier-protein] C-acyltransferase (decarboxylating), EC 2.3.1.41
   7-methyl-octanoyl-ACP + H+ + Malonyl-[acyl-carrier protein] => 9-methyl-3-oxo-decanoyl-ACP + acyl carrier protein + CO2  (cytoplasm)
   Genes: (g.3220.peg.163 or g.3220.peg.328 or g.3220.peg.4) and g.3220.peg.216

56. 9-methyl-3-oxo-decanoyl-ACPNADP+ oxidoreductase, EC 1.1.1.100
   9-methyl-3-oxo-decanoyl-ACP + H+ + NADPH <=> 9-methyl-3-hydroxy-decanoyl-ACP + NADP+  (cytoplasm)
   Genes: g.3220.peg.1759 or g.3220.peg.726 or g.3220.peg.1949 or g.3220.peg.876

57. 9-methyl-3-hydroxy-decanoyl-ACP hydro-lyase, EC 4.2.1.59
   9-methyl-3-hydroxy-decanoyl-ACP => 9-methyl-trans-dec-2-enoyl-ACP + H2O  (cytoplasm)

58. 9-methyl-trans-dec-2-enoyl-ACPNAD+ oxidoreductase (A-specific), EC 1.3.1.9
   9-methyl-trans-dec-2-enoyl-ACP + H+ + NADH => 9-methyl-decanoyl-ACP + NAD+  (cytoplasm)

59. 9-methyl-decanoyl-ACPmalonyl-[acyl-carrier-protein] C-acyltransferase (decarboxylating), EC 2.3.1.41
   9-methyl-decanoyl-ACP + H+ + Malonyl-[acyl-carrier protein] => 11-methyl-3-oxo-dodecanoyl-ACP + acyl carrier protein + CO2  (cytoplasm)
   Genes: (g.3220.peg.4 or g.3220.peg.163 or g.3220.peg.328) and g.3220.peg.216

60. 11-methyl-3-oxo-dodecanoyl-ACPNADP+ oxidoreductase, EC 1.1.1.100
   11-methyl-3-oxo-dodecanoyl-ACP + H+ + NADPH <=> 11-methyl-3-hydroxy-dodecanoyl-ACP + NADP+  (cytoplasm)
   Genes: g.3220.peg.1759 or g.3220.peg.726 or g.3220.peg.1949 or g.3220.peg.876

61. 11-methyl-3-hydroxy-dodecanoyl-ACP hydro-lyase, EC 4.2.1.59
   11-methyl-3-hydroxy-dodecanoyl-ACP => 11-methyl-trans-dodec-2-enoyl-ACP + H2O  (cytoplasm)

62. 11-methyl-trans-dodec-2-enoyl-ACPNAD+ oxidoreductase (A-specific), EC 1.3.1.9
   11-methyl-trans-dodec-2-enoyl-ACP + H+ + NADH => 11-methyl-dodecanoyl-ACP + NAD+  (cytoplasm)

63. 4-methyl-3-oxo-hexanoyl-ACPmalonyl-[acyl-carrier-protein] C-acyltransferase (decarboxylating), EC 2.3.1.41
   2-methylbutanoyl-ACP,2-methylbutyryl-ACP + H+ + Malonyl-[acyl-carrier protein] => 4-methyl-3-oxo-hexanoyl-ACP + acyl carrier protein + CO2  (cytoplasm)
   Genes: (g.3220.peg.4 or g.3220.peg.328 or g.3220.peg.163) and g.3220.peg.216

64. 4-methyl-3-oxo-hexanoyl-ACPNADP+ oxidoreductase, EC 1.1.1.100
   4-methyl-3-oxo-hexanoyl-ACP + H+ + NADPH <=> 4-methyl-3-hydroxy-hexanoyl-ACP + NADP+  (cytoplasm)
   Genes: g.3220.peg.726 or g.3220.peg.1759 or g.3220.peg.876 or g.3220.peg.1949

65. 4-methyl-3-hydroxy-hexanoyl-ACP hydro-lyase, EC 4.2.1.59
   4-methyl-3-hydroxy-hexanoyl-ACP => 4-methyl-trans-hex-2-enoyl-ACP + H2O  (cytoplasm)

66. 4-methyl-trans-hex-2-enoyl-ACPNAD+ oxidoreductase (A-specific), EC 1.3.1.9
   4-methyl-trans-hex-2-enoyl-ACP + H+ + NADH => 4-methyl-hexanoyl-ACP + NAD+  (cytoplasm)

67. 4-methyl-hexanoyl-ACPmalonyl-[acyl-carrier-protein] C-acyltransferase (decarboxylating), EC 2.3.1.41
   4-methyl-hexanoyl-ACP + H+ + Malonyl-[acyl-carrier protein] => 6-methyl-3-oxo-octanoyl-ACP + acyl carrier protein + CO2  (cytoplasm)
   Genes: g.3220.peg.216 and (g.3220.peg.163 or g.3220.peg.328 or g.3220.peg.4)

68. 6-methyl-3-oxo-octanoyl-ACPNADP+ oxidoreductase, EC 1.1.1.100
   6-methyl-3-oxo-octanoyl-ACP + H+ + NADPH <=> 6-methyl-3-hydroxy-octanoyl-ACP + NADP+  (cytoplasm)
   Genes: g.3220.peg.1759 or g.3220.peg.726 or g.3220.peg.876 or g.3220.peg.1949

69. 6-methyl-3-hydroxy-octanoyl-ACP hydro-lyase, EC 4.2.1.59
   6-methyl-3-hydroxy-octanoyl-ACP => 6-methyl-trans-oct-2-enoyl-ACP + H2O  (cytoplasm)

70. 6-methyl-trans-oct-2-enoyl-ACPNAD+ oxidoreductase (A-specific), EC 1.3.1.9
   6-methyl-trans-oct-2-enoyl-ACP + H+ + NADH => 6-methyl-octanoyl-ACP + NAD+  (cytoplasm)

71. 6-methyl-octanoyl-ACPmalonyl-[acyl-carrier-protein] C-acyltransferase (decarboxylating), EC 2.3.1.41
   6-methyl-octanoyl-ACP + H+ + Malonyl-[acyl-carrier protein] => 8-methyl-3-oxo-decanoyl-ACP + acyl carrier protein + CO2  (cytoplasm)
   Genes: g.3220.peg.216 and (g.3220.peg.4 or g.3220.peg.328 or g.3220.peg.163)

72. 8-methyl-3-oxo-decanoyl-ACPNADP+ oxidoreductase, EC 1.1.1.100
   8-methyl-3-oxo-decanoyl-ACP + H+ + NADPH <=> 8-methyl-3-hydroxy-decanoyl-ACP + NADP+  (cytoplasm)
   Genes: g.3220.peg.726 or g.3220.peg.1759 or g.3220.peg.1949 or g.3220.peg.876

73. 8-methyl-3-hydroxy-decanoyl-ACP hydro-lyase, EC 4.2.1.59
   8-methyl-3-hydroxy-decanoyl-ACP => 8-methyl-trans-dec-2-enoyl-ACP + H2O  (cytoplasm)

74. 8-methyl-trans-dec-2-enoyl-ACPNAD+ oxidoreductase (A-specific), EC 1.3.1.9
   8-methyl-trans-dec-2-enoyl-ACP + H+ + NADH => 8-methyl-decanoyl-ACP + NAD+  (cytoplasm)

75. 8-methyl-decanoyl-ACPmalonyl-[acyl-carrier-protein] C-acyltransferase (decarboxylating), EC 2.3.1.41
   8-methyl-decanoyl-ACP + H+ + Malonyl-[acyl-carrier protein] => 10-methyl-3-oxo-dodecanoyl-ACP + acyl carrier protein + CO2  (cytoplasm)
   Genes: g.3220.peg.216 and (g.3220.peg.163 or g.3220.peg.328 or g.3220.peg.4)

76. 10-methyl-3-oxo-dodecanoyl-ACPNADP+ oxidoreductase, EC 1.1.1.100
   10-methyl-3-oxo-dodecanoyl-ACP + H+ + NADPH <=> 10-methyl-3-hydroxy-dodecanoyl-ACP + NADP+  (cytoplasm)
   Genes: g.3220.peg.1759 or g.3220.peg.726 or g.3220.peg.876 or g.3220.peg.1949

77. 4-methyl-pentanoyl-ACPmalonyl-[acyl-carrier-protein] C-acyltransferase (decarboxylating), EC 2.3.1.41
   4-methyl-pentanoyl-ACP + H+ + Malonyl-[acyl-carrier protein] => 6-methyl-3-oxo-heptanoyl-ACP + acyl carrier protein + CO2  (cytoplasm)
   Genes: (g.3220.peg.4 or g.3220.peg.328 or g.3220.peg.163) and g.3220.peg.216

78. 6-methyl-3-oxo-heptanoyl-ACPNADP+ oxidoreductase, EC 1.1.1.100
   6-methyl-3-oxo-heptanoyl-ACP + H+ + NADPH <=> 6-methyl-3-hydroxy-heptanoyl-ACP + NADP+  (cytoplasm)
   Genes: g.3220.peg.726 or g.3220.peg.1759 or g.3220.peg.1949 or g.3220.peg.876

79. 3-oxoacyl-[acyl-carrier-protein] synthase (n-C6:0), EC 2.3.1.41
   Butyryl-ACP (n-C4:0ACP) + H+ + Malonyl-[acyl-carrier protein] => 3-Oxohexanoyl-[acyl-carrier protein] + acyl carrier protein + CO2  (cytoplasm)
   Genes: ((g.3220.peg.163 or g.3220.peg.328 or g.3220.peg.4) and g.3220.peg.216) or g.3220.peg.273 or g.3220.peg.268 or g.3220.peg.1684

80. 3-oxoacyl-[acyl-carrier-protein] reductase (n-C6:0), EC 1.1.1.100
   3-Oxohexanoyl-[acyl-carrier protein] + H+ + NADPH <=> (R)-3-Hydroxyhexanoyl-[acyl-carrier protein] + NADP+  (cytoplasm)
   Genes: g.3220.peg.1949 or g.3220.peg.876 or g.3220.peg.726 or g.3220.peg.1759

81. 6-methyl-heptanoyl-ACPmalonyl-[acyl-carrier-protein] C-acyltransferase (decarboxylating), EC 2.3.1.41
   6-methyl-heptanoyl-ACP + H+ + Malonyl-[acyl-carrier protein] => 8-methyl-3-oxo-nonanoyl-ACP + acyl carrier protein + CO2  (cytoplasm)
   Genes: (g.3220.peg.328 or g.3220.peg.163 or g.3220.peg.4) and g.3220.peg.216

82. 8-methyl-3-oxo-nonanoyl-ACPNADP+ oxidoreductase, EC 1.1.1.100
   8-methyl-3-oxo-nonanoyl-ACP + H+ + NADPH <=> 8-methyl-3-hydroxy-nonanoyl-ACP + NADP+  (cytoplasm)
   Genes: g.3220.peg.876 or g.3220.peg.1949 or g.3220.peg.726 or g.3220.peg.1759

83. 3-oxoacyl-[acyl-carrier-protein] synthase (n-C8:0), EC 2.3.1.41
   H+ + Hexanoyl-ACP (n-C6:0ACP) + Malonyl-[acyl-carrier protein] => 3-Oxooctanoyl-[acyl-carrier protein] + acyl carrier protein + CO2  (cytoplasm)
   Genes: ((g.3220.peg.328 or g.3220.peg.163 or g.3220.peg.4) and g.3220.peg.216) or g.3220.peg.268 or g.3220.peg.273 or g.3220.peg.1684

84. 3-oxoacyl-[acyl-carrier-protein] reductase (n-C8:0), EC 1.1.1.100
   3-Oxooctanoyl-[acyl-carrier protein] + H+ + NADPH <=> (R)-3-Hydroxyoctanoyl-[acyl-carrier protein] + NADP+  (cytoplasm)
   Genes: g.3220.peg.726 or g.3220.peg.1759 or g.3220.peg.1949 or g.3220.peg.876

85. 8-methyl-nonanoyl-ACPmalonyl-[acyl-carrier-protein] C-acyltransferase (decarboxylating), EC 2.3.1.41
   8-methyl-nonanoyl-ACP + H+ + Malonyl-[acyl-carrier protein] => 10-methyl-3-oxo-undecanoyl-ACP + acyl carrier protein + CO2  (cytoplasm)
   Genes: g.3220.peg.216 and (g.3220.peg.163 or g.3220.peg.328 or g.3220.peg.4)

86. 10-methyl-3-oxo-undecanoyl-ACPNADP+ oxidoreductase, EC 1.1.1.100
   10-methyl-3-oxo-undecanoyl-ACP + H+ + NADPH <=> 10-methyl-3-hydroxy-undecanoyl-ACP + NADP+  (cytoplasm)
   Genes: g.3220.peg.876 or g.3220.peg.1949 or g.3220.peg.1759 or g.3220.peg.726

87. beta-ketoacyl-ACP synthase, EC 2.3.1.41
   Acetyl-ACP + H+ + Malonyl-[acyl-carrier protein] => acyl carrier protein + Acetoacetyl-ACP + CO2  (cytoplasm)
   Genes: ((g.3220.peg.163 or g.3220.peg.328 or g.3220.peg.4) and g.3220.peg.216) or g.3220.peg.273 or g.3220.peg.268 or g.3220.peg.1684

88. 3-oxoacyl-[acyl-carrier-protein] reductase (n-C4:0), EC 1.1.1.100
   Acetoacetyl-ACP + H+ + NADPH <=> (3R)-3-Hydroxyacyl-[acyl-carrier protein] + NADP+  (cytoplasm)
   Genes: g.3220.peg.1759 or g.3220.peg.726 or g.3220.peg.876 or g.3220.peg.1949

Genes: g.3220.peg.726, g.3220.peg.1759, g.3220.peg.876, g.3220.peg.1949, g.3220.peg.328, g.3220.peg.163, g.3220.peg.4, g.3220.peg.216, g.3220.peg.268, g.3220.peg.273, g.3220.peg.1684, g.3220.peg.1595, g.3220.peg.656, g.3220.peg.2200, g.3220.peg.1897, g.3220.peg.1589